Myo-inositol degradation into D-glucuronate in Pythium oligandrum

Class: Polyol metabolism. Proteins placed by automatic annotation (unreviewed entries).

Sub-pathway: D-glucuronate from myo-inositol
Step 1 of 1: inositol oxygenase (EC 1.13.99.1). Genes: Poli38472_014103 (A0A8K1CQE1), Poli38472_010353 (A0A8K1FAV8)
  myo-inositol + O2 = D-glucuronate + H2O + H(+) [RHEA:23696]
